Threonine and Lysine Metabolism in Streptomyces olivaceus NRRL B 3009
Subsystem of EMBL GEMs Streptomyces olivaceus NRRL B 3009, a genome-scale metabolic model of Streptomyces olivaceus NRRL B 3009. It holds 13 reactions and 25 genes.
The model file names no subsystems; reactions are grouped by the subsystem or pathway that their identifiers have in BiGG, VMH, KEGG or MetaCyc, so a group may be only a fragment of its pathway.

1. Aspartate kinase, EC 2.7.2.4
   L-Aspartate + ATP <=> 4-Phospho-L-aspartate + ADP  (cytosol)
   Genes: FYC74_RS17945 [WP_031047053_1]

2. Aspartate-semialdehyde dehydrogenase, EC 1.2.1.11
   L-Aspartate 4-semialdehyde + NADP+ + Phosphate <=> 4-Phospho-L-aspartate + H+ + NADPH  (cytosol)
   Genes: FYC74_RS25130 [WP_031040291_1] or WP_031047050.1

3. L-allo-threonine dehydrogenase, EC 1.1.1.381
   L-Allo-threonine + NADP+ <=> L-2-Amino-3-oxobutanoate + H+ + NADPH  (cytosol)
   Genes: FYC74_RS16515 [WP_031034864_1]

4. Homoserine dehydrogenase (NADPH), EC 1.1.1.3
   L-Homoserine + NADP+ <=> L-Aspartate 4-semialdehyde + H+ + NADPH  (cytosol)
   Genes: WP_031033063.1 or WP_031039402.1

5. Dihydrodipicolinate synthase
   L-Aspartate 4-semialdehyde + Pyruvate => 2,3-Dihydrodipicolinate + H+ + 2 H2O  (cytosol)
   Genes: WP_031029345.1 or WP_031032707.1 or WP_031044760.1 or WP_031044875.1 or WP_031046299.1

6. Dihydrodipicolinate reductase (NADPH), EC 1.3.1.26
   2,3-Dihydrodipicolinate + H+ + NADPH => NADP+ + 2,3,4,5-Tetrahydrodipicolinate  (cytosol)
   Genes: WP_031046284.1

7. Tetrahydrodipicolinate succinylase, EC 2.3.1.117
   H2O + Succinyl-CoA + 2,3,4,5-Tetrahydrodipicolinate => CoA + N-Succinyl-2-L-amino-6-oxoheptanedioate  (cytosol)
   Genes: WP_031046931.1

8. Succinyldiaminopimelate transaminase, EC 2.6.1.17
   2-Oxoglutarate + N-Succinyl-LL-2,6-diaminoheptanedioate <=> L-Glutamate + N-Succinyl-2-L-amino-6-oxoheptanedioate  (cytosol)
   Genes: WP_031032583.1 or WP_031033300.1 or WP_031043760.1

9. Homoserine kinase, EC 2.7.1.39
   ATP + L-Homoserine => ADP + H+ + O-Phospho-L-homoserine  (cytosol)
   Genes: WP_031039400.1

10. Threonine synthase, EC 4.2.3.1
   H2O + O-Phospho-L-homoserine => Phosphate + L-Threonine  (cytosol)
   Genes: WP_031038183.1 or thrC [WP_031039401_1]

11. Succinyl-diaminopimelate desuccinylase, EC 3.5.1.18
   H2O + N-Succinyl-LL-2,6-diaminoheptanedioate => LL-2,6-Diaminoheptanedioate + Succinate  (cytosol)
   Genes: WP_031033296.1 or WP_031037575.1

12. Diaminopimelate epimerase, EC 5.1.1.7
   LL-2,6-Diaminoheptanedioate <=> Meso-2,6-Diaminoheptanedioate  (cytosol)
   Genes: WP_031035418.1

13. Diaminopimelate decarboxylase, EC 4.1.1.20
   Meso-2,6-Diaminoheptanedioate + H+ => CO2 + L-Lysine  (cytosol)
   Genes: WP_031035932.1 or WP_031039404.1 or WP_052410902.1